Organism: Bordetella trematum. Proteins placed by automatic annotation (unreviewed entries).

Sub-pathway: L-ornithine and urea from L-arginine
Step 1 of 1: arginase (EC 3.5.3.1). Genes: rocF (SAMEA3906487_01768, A0A157PBX1)
  L-arginine + H2O = urea + L-ornithine [RHEA:20569]

Pathway: urea cycle (nitrogen metabolism) in Bordetella trematum.
